7-cyano-7-deazaguanine biosynthesis in Alysiella crassa

Class: Purine metabolism. Proteins placed by automatic annotation (unreviewed entries).

Member: 6-carboxytetrahydropterin synthase (EC 4.1.2.50). Genes: queD (NCTC10283_01507, A0A376BSQ5)
  7,8-dihydroneopterin 3'-triphosphate + H2O = 6-carboxy-5,6,7,8-tetrahydropterin + triphosphate + acetaldehyde + 2 H(+) [RHEA:27966]
Member: 7-carboxy-7-deazaguanine synthase (EC 4.3.99.3). Genes: queE (NCTC10283_01508, A0A376BSA5)
  6-carboxy-5,6,7,8-tetrahydropterin + H(+) = 7-carboxy-7-carbaguanine + NH4(+) [RHEA:27974]
Member: 7-cyano-7-deazaguanine synthase (EC 6.3.4.20). Genes: queC (NCTC10283_01067, A0A376BMU2)
  7-carboxy-7-carbaguanine + NH4(+) + 2 ATP = 7-cyano-7-carbaguanine + 2 AMP + 2 diphosphate + 2 H(+) [RHEA:27982]
